Organism: Pseudoduganella rivuli. Proteins placed by automatic annotation (unreviewed entries).

Member: aldose 1-epimerase (EC 5.1.3.3). Genes: GJ700_21980 (A0A7X2IQX1)
  alpha-D-glucose = beta-D-glucose [RHEA:10264]

Pathway: hexose metabolism (carbohydrate metabolism) in Pseudoduganella rivuli.
